Organism: Lotus japonicus
Source: MapMan bin assignment (PLAZA 5.0)

Genes assigned to this bin (1):
- Lj3g0000080

MapMan bin: Vesicle trafficking > post-Golgi trafficking > clathrin coated vesicle (CCV) machinery > TPLATE cargo co-adaptor complex > component LOLITA
Identifier: 22.3.1.7.3
Parent bin: Vesicle trafficking > post-Golgi trafficking > clathrin coated vesicle (CCV) machinery > TPLATE cargo co-adaptor complex
